Organism: Oryza glaberrima
Source: PlantRegMap (part 6 of 14)

Genes with the motif in their promoter, continued:
ORGLA02G0147800, ORGLA02G0148100, ORGLA02G0148300, ORGLA02G0148400, ORGLA02G0148900, ORGLA02G0149200, ORGLA02G0149300, ORGLA02G0149500, ORGLA02G0149700, ORGLA02G0149800, ORGLA02G0150200, ORGLA02G0150500, ORGLA02G0150700, ORGLA02G0150800, ORGLA02G0151000, ORGLA02G0151100, ORGLA02G0151700, ORGLA02G0151800, ORGLA02G0151900, ORGLA02G0152000, ORGLA02G0152200, ORGLA02G0152500, ORGLA02G0152700, ORGLA02G0153400, ORGLA02G0153500,
ORGLA02G0153600, ORGLA02G0153700, ORGLA02G0154000, ORGLA02G0154100, ORGLA02G0154500, ORGLA02G0154600, ORGLA02G0154700, ORGLA02G0154900, ORGLA02G0155000, ORGLA02G0155100, ORGLA02G0155200, ORGLA02G0155500, ORGLA02G0156400, ORGLA02G0156700, ORGLA02G0156800, ORGLA02G0157500, ORGLA02G0157600, ORGLA02G0157700, ORGLA02G0158300, ORGLA02G0158500, ORGLA02G0158800, ORGLA02G0159100, ORGLA02G0159400, ORGLA02G0159600, ORGLA02G0159700,
ORGLA02G0159800, ORGLA02G0160200, ORGLA02G0160300, ORGLA02G0160500, ORGLA02G0160700, ORGLA02G0160800, ORGLA02G0161200, ORGLA02G0161300, ORGLA02G0161400, ORGLA02G0161500, ORGLA02G0161600, ORGLA02G0161700, ORGLA02G0161900, ORGLA02G0162000, ORGLA02G0162200, ORGLA02G0162300, ORGLA02G0162400, ORGLA02G0162500, ORGLA02G0162600, ORGLA02G0162700, ORGLA02G0162800, ORGLA02G0163300, ORGLA02G0163500, ORGLA02G0163800, ORGLA02G0163900,
ORGLA02G0164100, ORGLA02G0164300, ORGLA02G0164900, ORGLA02G0165000, ORGLA02G0165100, ORGLA02G0165200, ORGLA02G0165300, ORGLA02G0165500, ORGLA02G0165600, ORGLA02G0165800, ORGLA02G0166100, ORGLA02G0166300, ORGLA02G0166600, ORGLA02G0166700, ORGLA02G0166800, ORGLA02G0166900, ORGLA02G0167000, ORGLA02G0167100, ORGLA02G0167200, ORGLA02G0167500, ORGLA02G0167800, ORGLA02G0168500, ORGLA02G0168600, ORGLA02G0168900, ORGLA02G0169000,
ORGLA02G0169300, ORGLA02G0169400, ORGLA02G0169500, ORGLA02G0169600, ORGLA02G0169700, ORGLA02G0169800, ORGLA02G0169900, ORGLA02G0170300, ORGLA02G0170400, ORGLA02G0170600, ORGLA02G0170800, ORGLA02G0171100, ORGLA02G0171500, ORGLA02G0171900, ORGLA02G0172200, ORGLA02G0172400, ORGLA02G0172700, ORGLA02G0172900, ORGLA02G0173000, ORGLA02G0173200, ORGLA02G0173300, ORGLA02G0173400, ORGLA02G0173800, ORGLA02G0173900, ORGLA02G0174200,
ORGLA02G0174800, ORGLA02G0174900, ORGLA02G0175000, ORGLA02G0175100, ORGLA02G0175600, ORGLA02G0175700, ORGLA02G0175900, ORGLA02G0176000, ORGLA02G0176100, ORGLA02G0176200, ORGLA02G0176300, ORGLA02G0176500, ORGLA02G0176900, ORGLA02G0177100, ORGLA02G0177200, ORGLA02G0177300, ORGLA02G0177400, ORGLA02G0177600, ORGLA02G0177800, ORGLA02G0178100, ORGLA02G0178400, ORGLA02G0178600, ORGLA02G0178800, ORGLA02G0178900, ORGLA02G0179000,
ORGLA02G0179400, ORGLA02G0179500, ORGLA02G0179600, ORGLA02G0179700, ORGLA02G0179800, ORGLA02G0179900, ORGLA02G0180100, ORGLA02G0180300, ORGLA02G0180400, ORGLA02G0180500, ORGLA02G0180600, ORGLA02G0180900, ORGLA02G0181000, ORGLA02G0181200, ORGLA02G0181400, ORGLA02G0181700, ORGLA02G0181800, ORGLA02G0181900, ORGLA02G0182300, ORGLA02G0182400, ORGLA02G0182500, ORGLA02G0182600, ORGLA02G0183600, ORGLA02G0184100, ORGLA02G0184300,
ORGLA02G0184400, ORGLA02G0185000, ORGLA02G0185300, ORGLA02G0185500, ORGLA02G0185600, ORGLA02G0185700, ORGLA02G0185900, ORGLA02G0186100, ORGLA02G0186300, ORGLA02G0186400, ORGLA02G0186500, ORGLA02G0186600, ORGLA02G0186900, ORGLA02G0187100, ORGLA02G0187200, ORGLA02G0187400, ORGLA02G0187500, ORGLA02G0187600, ORGLA02G0187700, ORGLA02G0188000, ORGLA02G0188100, ORGLA02G0188300, ORGLA02G0188900, ORGLA02G0189000, ORGLA02G0189200,
ORGLA02G0189800, ORGLA02G0190400, ORGLA02G0191300, ORGLA02G0191400, ORGLA02G0191500, ORGLA02G0191700, ORGLA02G0191900, ORGLA02G0192400, ORGLA02G0192500, ORGLA02G0192700, ORGLA02G0193300, ORGLA02G0193400, ORGLA02G0193500, ORGLA02G0193600, ORGLA02G0193700, ORGLA02G0193800, ORGLA02G0193900, ORGLA02G0194200, ORGLA02G0194300, ORGLA02G0194400, ORGLA02G0194500, ORGLA02G0194600, ORGLA02G0194700, ORGLA02G0195100, ORGLA02G0195500,
ORGLA02G0195700, ORGLA02G0196000, ORGLA02G0196100, ORGLA02G0196400, ORGLA02G0197000, ORGLA02G0197500, ORGLA02G0197700, ORGLA02G0197900, ORGLA02G0198000, ORGLA02G0198100, ORGLA02G0198200, ORGLA02G0198500, ORGLA02G0198900, ORGLA02G0199000, ORGLA02G0199200, ORGLA02G0199300, ORGLA02G0199400, ORGLA02G0199900, ORGLA02G0200000, ORGLA02G0200100, ORGLA02G0200400, ORGLA02G0200500, ORGLA02G0200700, ORGLA02G0200800, ORGLA02G0200900,
ORGLA02G0201300, ORGLA02G0201400, ORGLA02G0201900, ORGLA02G0202100, ORGLA02G0202200, ORGLA02G0202300, ORGLA02G0202400, ORGLA02G0202600, ORGLA02G0202700, ORGLA02G0202800, ORGLA02G0203300, ORGLA02G0203400, ORGLA02G0203500, ORGLA02G0203700, ORGLA02G0203800, ORGLA02G0204100, ORGLA02G0204700, ORGLA02G0204800, ORGLA02G0205000, ORGLA02G0205100, ORGLA02G0205200, ORGLA02G0205300, ORGLA02G0205400, ORGLA02G0205700, ORGLA02G0205800,
ORGLA02G0205900, ORGLA02G0206000, ORGLA02G0206300, ORGLA02G0206800, ORGLA02G0207600, ORGLA02G0207700, ORGLA02G0207900, ORGLA02G0208600, ORGLA02G0208900, ORGLA02G0209000, ORGLA02G0209200, ORGLA02G0209400, ORGLA02G0209500, ORGLA02G0209600, ORGLA02G0209800, ORGLA02G0209900, ORGLA02G0210100, ORGLA02G0210600, ORGLA02G0210700, ORGLA02G0210800, ORGLA02G0210900, ORGLA02G0211000, ORGLA02G0211100, ORGLA02G0211400, ORGLA02G0211500,
ORGLA02G0212000, ORGLA02G0212200, ORGLA02G0212300, ORGLA02G0212400, ORGLA02G0212600, ORGLA02G0212800, ORGLA02G0212900, ORGLA02G0213200, ORGLA02G0213500, ORGLA02G0213700, ORGLA02G0213900, ORGLA02G0214200, ORGLA02G0214300, ORGLA02G0214400, ORGLA02G0215400, ORGLA02G0215500, ORGLA02G0215600, ORGLA02G0215700, ORGLA02G0216500, ORGLA02G0216600, ORGLA02G0217500, ORGLA02G0217800, ORGLA02G0218200, ORGLA02G0218300, ORGLA02G0218400,
ORGLA02G0219000, ORGLA02G0219600, ORGLA02G0219700, ORGLA02G0219800, ORGLA02G0220000, ORGLA02G0220300, ORGLA02G0220500, ORGLA02G0220600, ORGLA02G0220800, ORGLA02G0221100, ORGLA02G0221200, ORGLA02G0221400, ORGLA02G0221700, ORGLA02G0222200, ORGLA02G0222300, ORGLA02G0222400, ORGLA02G0222500, ORGLA02G0222600, ORGLA02G0222700, ORGLA02G0222900, ORGLA02G0223000, ORGLA02G0223100, ORGLA02G0223300, ORGLA02G0223500, ORGLA02G0223600,
ORGLA02G0223800, ORGLA02G0224200, ORGLA02G0224500, ORGLA02G0224600, ORGLA02G0224700, ORGLA02G0224800, ORGLA02G0225200, ORGLA02G0226300, ORGLA02G0226400, ORGLA02G0226500, ORGLA02G0226600, ORGLA02G0226700, ORGLA02G0226800, ORGLA02G0226900, ORGLA02G0227000, ORGLA02G0227200, ORGLA02G0227500, ORGLA02G0227600, ORGLA02G0227700, ORGLA02G0228100, ORGLA02G0228200, ORGLA02G0228300, ORGLA02G0228600, ORGLA02G0228800, ORGLA02G0228900,
ORGLA02G0229000, ORGLA02G0229100, ORGLA02G0229500, ORGLA02G0229700, ORGLA02G0230800, ORGLA02G0230900, ORGLA02G0231500, ORGLA02G0231600, ORGLA02G0231700, ORGLA02G0231900, ORGLA02G0232100, ORGLA02G0232200, ORGLA02G0232500, ORGLA02G0232600, ORGLA02G0232700, ORGLA02G0232800, ORGLA02G0233200, ORGLA02G0233400, ORGLA02G0233500, ORGLA02G0233700, ORGLA02G0234000, ORGLA02G0234300, ORGLA02G0234400, ORGLA02G0235100, ORGLA02G0235200,
ORGLA02G0235800, ORGLA02G0236300, ORGLA02G0236400, ORGLA02G0236600, ORGLA02G0236700, ORGLA02G0237000, ORGLA02G0237200, ORGLA02G0237400, ORGLA02G0238100, ORGLA02G0238200, ORGLA02G0238300, ORGLA02G0239100, ORGLA02G0239400, ORGLA02G0239700, ORGLA02G0239900, ORGLA02G0240300, ORGLA02G0240500, ORGLA02G0240700, ORGLA02G0240900, ORGLA02G0241400, ORGLA02G0241500, ORGLA02G0241900, ORGLA02G0242200, ORGLA02G0242800, ORGLA02G0243000,
ORGLA02G0243100, ORGLA02G0243300, ORGLA02G0243400, ORGLA02G0243500, ORGLA02G0244000, ORGLA02G0244100, ORGLA02G0244300, ORGLA02G0244400, ORGLA02G0244500, ORGLA02G0244600, ORGLA02G0244700, ORGLA02G0244800, ORGLA02G0245100, ORGLA02G0245200, ORGLA02G0245800, ORGLA02G0246000, ORGLA02G0246400, ORGLA02G0246500, ORGLA02G0246700, ORGLA02G0246800, ORGLA02G0246900, ORGLA02G0247000, ORGLA02G0247200, ORGLA02G0247300, ORGLA02G0247400,
ORGLA02G0247500, ORGLA02G0247600, ORGLA02G0247800, ORGLA02G0247900, ORGLA02G0248700, ORGLA02G0248800, ORGLA02G0248900, ORGLA02G0249200, ORGLA02G0249300, ORGLA02G0249400, ORGLA02G0249500, ORGLA02G0249600, ORGLA02G0250400, ORGLA02G0250600, ORGLA02G0250900, ORGLA02G0251000, ORGLA02G0251500, ORGLA02G0252000, ORGLA02G0252100, ORGLA02G0252200, ORGLA02G0252500, ORGLA02G0252600, ORGLA02G0252700, ORGLA02G0252900, ORGLA02G0253200,
ORGLA02G0253400, ORGLA02G0253600, ORGLA02G0253700, ORGLA02G0253800, ORGLA02G0253900, ORGLA02G0254100, ORGLA02G0254200, ORGLA02G0254400, ORGLA02G0254500, ORGLA02G0254600, ORGLA02G0254700, ORGLA02G0255200, ORGLA02G0255300, ORGLA02G0255400, ORGLA02G0255600, ORGLA02G0255800, ORGLA02G0255900, ORGLA02G0256000, ORGLA02G0256200, ORGLA02G0256300, ORGLA02G0256900, ORGLA02G0257000, ORGLA02G0257300, ORGLA02G0257600, ORGLA02G0257800,
ORGLA02G0258200, ORGLA02G0258300, ORGLA02G0258400, ORGLA02G0258500, ORGLA02G0258700, ORGLA02G0259100, ORGLA02G0259300, ORGLA02G0259500, ORGLA02G0259900, ORGLA02G0260000, ORGLA02G0260100, ORGLA02G0260400, ORGLA02G0260600, ORGLA02G0260700, ORGLA02G0260900, ORGLA02G0261100, ORGLA02G0261300, ORGLA02G0261800, ORGLA02G0262200, ORGLA02G0262300, ORGLA02G0262500, ORGLA02G0263000, ORGLA02G0263100, ORGLA02G0263200, ORGLA02G0263600,
ORGLA02G0263800, ORGLA02G0263900, ORGLA02G0264000, ORGLA02G0264400, ORGLA02G0264500, ORGLA02G0264800, ORGLA02G0265500, ORGLA02G0265900, ORGLA02G0266200, ORGLA02G0266600, ORGLA02G0266700, ORGLA02G0267000, ORGLA02G0267200, ORGLA02G0267300, ORGLA02G0267500, ORGLA02G0267600, ORGLA02G0267700, ORGLA02G0267900, ORGLA02G0268100, ORGLA02G0268200, ORGLA02G0268400, ORGLA02G0268600, ORGLA02G0268700, ORGLA02G0269200, ORGLA02G0269600,
ORGLA02G0269700, ORGLA02G0269800, ORGLA02G0269900, ORGLA02G0270000, ORGLA02G0270100, ORGLA02G0270200, ORGLA02G0270400, ORGLA02G0270700, ORGLA02G0270800, ORGLA02G0271100, ORGLA02G0271400, ORGLA02G0271700, ORGLA02G0271800, ORGLA02G0272100, ORGLA02G0272200, ORGLA02G0272300, ORGLA02G0272400, ORGLA02G0272500, ORGLA02G0272600, ORGLA02G0272800, ORGLA02G0273100, ORGLA02G0273400, ORGLA02G0273500, ORGLA02G0273600, ORGLA02G0273700,
ORGLA02G0274000, ORGLA02G0274100, ORGLA02G0274300, ORGLA02G0274500, ORGLA02G0274600, ORGLA02G0274700, ORGLA02G0274900, ORGLA02G0275000, ORGLA02G0275300, ORGLA02G0275400, ORGLA02G0275800, ORGLA02G0276000, ORGLA02G0277000, ORGLA02G0277200, ORGLA02G0277300, ORGLA02G0277400, ORGLA02G0277600, ORGLA02G0278100, ORGLA02G0278200, ORGLA02G0278400, ORGLA02G0278500, ORGLA02G0278700, ORGLA02G0279000, ORGLA02G0279200, ORGLA02G0279600,
ORGLA02G0280100, ORGLA02G0280600, ORGLA02G0280800, ORGLA02G0281000, ORGLA02G0281400, ORGLA02G0281600, ORGLA02G0281800, ORGLA02G0281900, ORGLA02G0282100, ORGLA02G0282200, ORGLA02G0282500, ORGLA02G0282800, ORGLA02G0283000, ORGLA02G0283500, ORGLA02G0284000, ORGLA02G0284300, ORGLA02G0284400, ORGLA02G0284900, ORGLA02G0285000, ORGLA02G0285200, ORGLA02G0285500, ORGLA02G0285600, ORGLA02G0286000, ORGLA02G0286600, ORGLA02G0286800,
ORGLA02G0287100, ORGLA02G0287200, ORGLA02G0287300, ORGLA02G0287400, ORGLA02G0287500, ORGLA02G0287700, ORGLA02G0288300, ORGLA02G0288400, ORGLA02G0288500, ORGLA02G0288700, ORGLA02G0288900, ORGLA02G0289200, ORGLA02G0289300, ORGLA02G0289400, ORGLA02G0289600, ORGLA02G0289800, ORGLA02G0290200, ORGLA02G0290300, ORGLA02G0290700, ORGLA02G0290800, ORGLA02G0291300, ORGLA02G0291700, ORGLA02G0291900, ORGLA02G0292000, ORGLA02G0292100,
ORGLA02G0292300, ORGLA02G0292400, ORGLA02G0292500, ORGLA02G0292600, ORGLA02G0292700, ORGLA02G0292800, ORGLA02G0292900, ORGLA02G0293100, ORGLA02G0293200, ORGLA02G0293300, ORGLA02G0293500, ORGLA02G0293700, ORGLA02G0293800, ORGLA02G0293900, ORGLA02G0294300, ORGLA02G0294400, ORGLA02G0294500, ORGLA02G0294900, ORGLA02G0295000, ORGLA02G0295100, ORGLA02G0295300, ORGLA02G0295400, ORGLA02G0295700, ORGLA02G0296300, ORGLA02G0296700,
ORGLA02G0296800, ORGLA02G0296900, ORGLA02G0297000, ORGLA02G0297300, ORGLA02G0297400, ORGLA02G0297600, ORGLA02G0297800, ORGLA02G0297900, ORGLA02G0298100, ORGLA02G0298200, ORGLA02G0298900, ORGLA02G0299000, ORGLA02G0299100, ORGLA02G0299400, ORGLA02G0299600, ORGLA02G0299700, ORGLA02G0299900, ORGLA02G0300000, ORGLA02G0300200, ORGLA02G0300300, ORGLA02G0300400, ORGLA02G0301300, ORGLA02G0301400, ORGLA02G0301500, ORGLA02G0301600,
ORGLA02G0301800, ORGLA02G0301900, ORGLA02G0302100, ORGLA02G0302400, ORGLA02G0302500, ORGLA02G0302700, ORGLA02G0302800, ORGLA02G0303900, ORGLA02G0304400, ORGLA02G0304500, ORGLA02G0304800, ORGLA02G0304900, ORGLA02G0305100, ORGLA02G0305200, ORGLA02G0305300, ORGLA02G0305400, ORGLA02G0305500, ORGLA02G0305700, ORGLA02G0305800, ORGLA02G0306000, ORGLA02G0306100, ORGLA02G0306200, ORGLA02G0306300, ORGLA02G0306400, ORGLA02G0306500,
ORGLA02G0306900, ORGLA02G0307000, ORGLA02G0307100, ORGLA02G0307300, ORGLA02G0307500, ORGLA02G0307600, ORGLA02G0308300, ORGLA02G0308400, ORGLA02G0308600, ORGLA02G0308700, ORGLA02G0308900, ORGLA02G0309100, ORGLA02G0309200, ORGLA02G0309400, ORGLA02G0309500, ORGLA02G0309600, ORGLA02G0309700, ORGLA02G0309900, ORGLA02G0310100, ORGLA02G0310300, ORGLA02G0310400, ORGLA02G0310600, ORGLA02G0311000, ORGLA02G0311100, ORGLA02G0311200,
ORGLA02G0311300, ORGLA02G0311500, ORGLA02G0311700, ORGLA02G0311800, ORGLA02G0311900, ORGLA02G0312000, ORGLA02G0312100, ORGLA02G0312200, ORGLA02G0312300, ORGLA02G0312500, ORGLA02G0312600, ORGLA02G0312700, ORGLA02G0312800, ORGLA02G0312900, ORGLA02G0313200, ORGLA02G0313900, ORGLA02G0314000, ORGLA02G0314500, ORGLA02G0314600, ORGLA02G0314800, ORGLA02G0315100, ORGLA02G0315200, ORGLA02G0315500, ORGLA02G0315600, ORGLA02G0315700,
ORGLA02G0315800, ORGLA02G0316200, ORGLA02G0316300, ORGLA02G0316600, ORGLA02G0316700, ORGLA02G0317100, ORGLA02G0317200, ORGLA02G0317500, ORGLA02G0317600, ORGLA02G0317700, ORGLA02G0317900, ORGLA02G0318000, ORGLA02G0318200, ORGLA02G0318500, ORGLA02G0319300, ORGLA02G0319700, ORGLA02G0319800, ORGLA02G0319900, ORGLA02G0320200, ORGLA02G0320600, ORGLA02G0321300, ORGLA02G0321400, ORGLA02G0321500, ORGLA02G0321600, ORGLA02G0321700,
ORGLA02G0321900, ORGLA02G0322000, ORGLA02G0322100, ORGLA02G0322300, ORGLA02G0322600, ORGLA02G0322800, ORGLA02G0322900, ORGLA02G0323000, ORGLA02G0323200, ORGLA02G0323300, ORGLA02G0323400, ORGLA02G0323500, ORGLA02G0323700, ORGLA02G0323800, ORGLA02G0323900, ORGLA02G0324100, ORGLA02G0324200, ORGLA02G0324300, ORGLA02G0324400, ORGLA02G0324800, ORGLA02G0324900, ORGLA02G0325000, ORGLA02G0325100, ORGLA02G0325200, ORGLA02G0325400,
ORGLA02G0325500, ORGLA02G0325600, ORGLA02G0325700, ORGLA02G0326200, ORGLA02G0326300, ORGLA02G0326400, ORGLA02G0326500, ORGLA02G0326600, ORGLA02G0326700, ORGLA02G0327200, ORGLA02G0327500, ORGLA02G0327600, ORGLA02G0327800, ORGLA02G0327900, ORGLA02G0328000, ORGLA02G0328300, ORGLA02G0328700, ORGLA02G0328800, ORGLA02G0329100, ORGLA02G0329200, ORGLA02G0329600, ORGLA02G0329700, ORGLA02G0329900, ORGLA02G0330000, ORGLA02G0330100,
ORGLA02G0330300, ORGLA02G0330400, ORGLA02G0330900, ORGLA02G0331000, ORGLA02G0331400, ORGLA02G0331600, ORGLA02G0331700, ORGLA02G0332200, ORGLA02G0332300, ORGLA02G0332500, ORGLA02G0332600, ORGLA02G0333000, ORGLA02G0333300, ORGLA02G0333700, ORGLA02G0333800, ORGLA02G0333900, ORGLA02G0334000, ORGLA02G0334100, ORGLA02G0334200, ORGLA02G0334300, ORGLA02G0334500, ORGLA02G0334600, ORGLA02G0334700, ORGLA02G0334900, ORGLA02G0335000,
ORGLA02G0335700, ORGLA02G0335800, ORGLA02G0336000, ORGLA02G0336100, ORGLA02G0336300, ORGLA02G0336400, ORGLA02G0336500, ORGLA02G0336600, ORGLA02G0336700, ORGLA02G0336800, ORGLA02G0337100, ORGLA02G0337300, ORGLA02G0337400, ORGLA02G0337600, ORGLA02G0337700, ORGLA02G0340300, ORGLA02G0340700, ORGLA02G0340800, ORGLA02G0340900, ORGLA02G0341000, ORGLA02G0341200, ORGLA02G0341300, ORGLA02G0341400, ORGLA02G0341500, ORGLA02G0341600,
ORGLA02G0342000, ORGLA02G0342500, ORGLA02G0342800, ORGLA02G0342900, ORGLA02G0343100, ORGLA02G0343300, ORGLA02G0343400, ORGLA02G0343900, ORGLA02G0344100, ORGLA02G0344500, ORGLA02G0344900, ORGLA02G0345100, ORGLA02G0345700, ORGLA02G0345900, ORGLA02G0346200, ORGLA02G0347500, ORGLA02G0347600, ORGLA02G0347800, ORGLA02G0347900, ORGLA02G0348200, ORGLA02G0348300, ORGLA02G0348600, ORGLA02G0349000, ORGLA02G0349800, ORGLA02G0350200,
ORGLA02G0350600, ORGLA02G0350900, ORGLA02G0351200, ORGLA02G0351500, ORGLA02G0351600, ORGLA02G0351900, ORGLA02G0352700, ORGLA02G0352800, ORGLA02G0353000, ORGLA02G0353200, ORGLA02G0353300, ORGLA02G0353400, ORGLA02G0353700, ORGLA02G0353900, ORGLA02G0354300, ORGLA02G0354400, ORGLA02G0354700, ORGLA02G0355000, ORGLA02G0355600, ORGLA02G0355800, ORGLA02G0356000, ORGLA02G0356700, ORGLA02G0356800, ORGLA02G0357500, ORGLA02G0357700,
ORGLA02G0358600, ORGLA02G0358800, ORGLA02G0358900, ORGLA02G0359000, ORGLA02G0359300, ORGLA02G0359400, ORGLA02G0359700, ORGLA02G0359900, ORGLA02G0360000, ORGLA02G0360200, ORGLA02G0360300, ORGLA02G0360400, ORGLA02G0360500, ORGLA02G0360600, ORGLA02G0360900, ORGLA03G0000200, ORGLA03G0000500, ORGLA03G0000800, ORGLA03G0000900, ORGLA03G0001300, ORGLA03G0001600, ORGLA03G0002100, ORGLA03G0002200, ORGLA03G0002400, ORGLA03G0002500,
ORGLA03G0002700, ORGLA03G0002800, ORGLA03G0003100, ORGLA03G0003400, ORGLA03G0003600, ORGLA03G0003700, ORGLA03G0003900, ORGLA03G0004200, ORGLA03G0004300, ORGLA03G0004500, ORGLA03G0004600, ORGLA03G0004700, ORGLA03G0004800, ORGLA03G0005400, ORGLA03G0005900, ORGLA03G0006000, ORGLA03G0006200, ORGLA03G0006400, ORGLA03G0006600, ORGLA03G0006800, ORGLA03G0007000, ORGLA03G0007200, ORGLA03G0007300, ORGLA03G0007400, ORGLA03G0007600,
ORGLA03G0008000, ORGLA03G0008100, ORGLA03G0008200, ORGLA03G0008300, ORGLA03G0008500, ORGLA03G0008600, ORGLA03G0008700, ORGLA03G0008900, ORGLA03G0009000, ORGLA03G0009100, ORGLA03G0009200, ORGLA03G0009300, ORGLA03G0009400, ORGLA03G0009500, ORGLA03G0009600, ORGLA03G0009700, ORGLA03G0009800, ORGLA03G0009900, ORGLA03G0010400, ORGLA03G0010500, ORGLA03G0010600, ORGLA03G0010700, ORGLA03G0010800, ORGLA03G0011400, ORGLA03G0011600,
ORGLA03G0011900, ORGLA03G0012100, ORGLA03G0012200, ORGLA03G0012400, ORGLA03G0012500, ORGLA03G0012600, ORGLA03G0012700, ORGLA03G0013000, ORGLA03G0013100, ORGLA03G0013200, ORGLA03G0013900, ORGLA03G0014100, ORGLA03G0014200, ORGLA03G0014300, ORGLA03G0014800, ORGLA03G0014900, ORGLA03G0015000, ORGLA03G0015600, ORGLA03G0015700, ORGLA03G0015800, ORGLA03G0015900, ORGLA03G0016000, ORGLA03G0016600, ORGLA03G0016700, ORGLA03G0017300,
ORGLA03G0017400, ORGLA03G0017500, ORGLA03G0017700, ORGLA03G0017900, ORGLA03G0018000, ORGLA03G0018100, ORGLA03G0018200, ORGLA03G0018300, ORGLA03G0018400, ORGLA03G0018900, ORGLA03G0019100, ORGLA03G0019200, ORGLA03G0019300, ORGLA03G0019400, ORGLA03G0019700, ORGLA03G0019800, ORGLA03G0020000, ORGLA03G0020200, ORGLA03G0020400, ORGLA03G0020600, ORGLA03G0020900, ORGLA03G0021000, ORGLA03G0021300, ORGLA03G0021400, ORGLA03G0021600,
ORGLA03G0021900, ORGLA03G0022000, ORGLA03G0022600, ORGLA03G0022700, ORGLA03G0022900, ORGLA03G0023000, ORGLA03G0023100, ORGLA03G0023400, ORGLA03G0023500, ORGLA03G0024100, ORGLA03G0024300, ORGLA03G0024500, ORGLA03G0024600, ORGLA03G0024700, ORGLA03G0025000, ORGLA03G0025100, ORGLA03G0025300, ORGLA03G0025800, ORGLA03G0025900, ORGLA03G0026100, ORGLA03G0026200, ORGLA03G0026300, ORGLA03G0026400, ORGLA03G0026500, ORGLA03G0026600,
ORGLA03G0026700, ORGLA03G0027000, ORGLA03G0027100, ORGLA03G0027300, ORGLA03G0027400, ORGLA03G0027700, ORGLA03G0027800, ORGLA03G0028300, ORGLA03G0028400, ORGLA03G0028600, ORGLA03G0028700, ORGLA03G0028900, ORGLA03G0029800, ORGLA03G0029900, ORGLA03G0030000, ORGLA03G0030100, ORGLA03G0030200, ORGLA03G0030400, ORGLA03G0031000, ORGLA03G0031200, ORGLA03G0031400, ORGLA03G0031600, ORGLA03G0031800, ORGLA03G0032300, ORGLA03G0032400,
ORGLA03G0032900, ORGLA03G0033200, ORGLA03G0033300, ORGLA03G0033400, ORGLA03G0033500, ORGLA03G0033900, ORGLA03G0034100, ORGLA03G0034200, ORGLA03G0034400, ORGLA03G0034500, ORGLA03G0034700, ORGLA03G0035100, ORGLA03G0035300, ORGLA03G0035400, ORGLA03G0035500, ORGLA03G0035600, ORGLA03G0035700, ORGLA03G0036200, ORGLA03G0036400, ORGLA03G0036500, ORGLA03G0036600, ORGLA03G0036700, ORGLA03G0036900, ORGLA03G0037200, ORGLA03G0037400,
ORGLA03G0037600, ORGLA03G0037800, ORGLA03G0037900, ORGLA03G0038000, ORGLA03G0038300, ORGLA03G0038400, ORGLA03G0038500, ORGLA03G0038600, ORGLA03G0039300, ORGLA03G0039400, ORGLA03G0040200, ORGLA03G0040400, ORGLA03G0040500, ORGLA03G0040600, ORGLA03G0040700, ORGLA03G0040800, ORGLA03G0040900, ORGLA03G0041000, ORGLA03G0041100, ORGLA03G0041200, ORGLA03G0041300, ORGLA03G0041400, ORGLA03G0041500, ORGLA03G0041600, ORGLA03G0042000,
ORGLA03G0042100, ORGLA03G0042200, ORGLA03G0042300, ORGLA03G0042500, ORGLA03G0042700, ORGLA03G0043200, ORGLA03G0043300, ORGLA03G0043500, ORGLA03G0043600, ORGLA03G0043700, ORGLA03G0044300, ORGLA03G0044500, ORGLA03G0044600, ORGLA03G0044800, ORGLA03G0045100, ORGLA03G0045600, ORGLA03G0045800, ORGLA03G0045900, ORGLA03G0046000, ORGLA03G0046200, ORGLA03G0046300, ORGLA03G0046500, ORGLA03G0046700, ORGLA03G0046800, ORGLA03G0047000,
ORGLA03G0047100, ORGLA03G0047300, ORGLA03G0047400, ORGLA03G0047500, ORGLA03G0047800, ORGLA03G0048100, ORGLA03G0048300, ORGLA03G0048400, ORGLA03G0048500, ORGLA03G0048900, ORGLA03G0049200, ORGLA03G0049300, ORGLA03G0049500, ORGLA03G0049600, ORGLA03G0049700, ORGLA03G0049800, ORGLA03G0050100, ORGLA03G0050200, ORGLA03G0050500, ORGLA03G0050600, ORGLA03G0050800, ORGLA03G0051400, ORGLA03G0051500, ORGLA03G0051600, ORGLA03G0051700,
ORGLA03G0051900, ORGLA03G0052000, ORGLA03G0052100, ORGLA03G0052200, ORGLA03G0052300, ORGLA03G0052600, ORGLA03G0052700, ORGLA03G0052800, ORGLA03G0052900, ORGLA03G0053000, ORGLA03G0053300, ORGLA03G0053400, ORGLA03G0053600, ORGLA03G0053800, ORGLA03G0053900, ORGLA03G0054100, ORGLA03G0054200, ORGLA03G0054500, ORGLA03G0055100, ORGLA03G0055200, ORGLA03G0055300, ORGLA03G0055500, ORGLA03G0055700, ORGLA03G0055800, ORGLA03G0055900,
ORGLA03G0056000, ORGLA03G0056300, ORGLA03G0056400, ORGLA03G0056600, ORGLA03G0057200, ORGLA03G0057300, ORGLA03G0057400, ORGLA03G0057800, ORGLA03G0058000, ORGLA03G0058300, ORGLA03G0058700, ORGLA03G0058800, ORGLA03G0058900, ORGLA03G0059800, ORGLA03G0060000, ORGLA03G0060100, ORGLA03G0060200, ORGLA03G0060300, ORGLA03G0060400, ORGLA03G0060600, ORGLA03G0060700, ORGLA03G0060900, ORGLA03G0061000, ORGLA03G0061100, ORGLA03G0061300,
ORGLA03G0061400, ORGLA03G0061500, ORGLA03G0061600, ORGLA03G0061700, ORGLA03G0061900, ORGLA03G0062000, ORGLA03G0062100, ORGLA03G0062400, ORGLA03G0062500, ORGLA03G0062600, ORGLA03G0062700, ORGLA03G0063300, ORGLA03G0063500, ORGLA03G0063600, ORGLA03G0063800, ORGLA03G0064100, ORGLA03G0064300, ORGLA03G0064400, ORGLA03G0064500, ORGLA03G0065100, ORGLA03G0065200, ORGLA03G0065300, ORGLA03G0065400, ORGLA03G0065700, ORGLA03G0065800,
ORGLA03G0065900, ORGLA03G0066000, ORGLA03G0066100, ORGLA03G0066500, ORGLA03G0066600, ORGLA03G0066700, ORGLA03G0066800, ORGLA03G0067100, ORGLA03G0067300, ORGLA03G0068000, ORGLA03G0068100, ORGLA03G0068200, ORGLA03G0068500, ORGLA03G0068700, ORGLA03G0068800, ORGLA03G0069000, ORGLA03G0069100, ORGLA03G0069200, ORGLA03G0069300, ORGLA03G0069500, ORGLA03G0069600, ORGLA03G0069700, ORGLA03G0069800, ORGLA03G0070300, ORGLA03G0070400,
ORGLA03G0070600, ORGLA03G0070900, ORGLA03G0071000, ORGLA03G0071100, ORGLA03G0071200, ORGLA03G0071400, ORGLA03G0071500, ORGLA03G0071900, ORGLA03G0072000, ORGLA03G0072100, ORGLA03G0072300, ORGLA03G0072500, ORGLA03G0072700, ORGLA03G0072800, ORGLA03G0072900, ORGLA03G0073100, ORGLA03G0073200, ORGLA03G0073500, ORGLA03G0073600, ORGLA03G0073700, ORGLA03G0073800, ORGLA03G0074000, ORGLA03G0074200, ORGLA03G0074300, ORGLA03G0074400,
ORGLA03G0075000, ORGLA03G0075100, ORGLA03G0075200, ORGLA03G0075300, ORGLA03G0075600, ORGLA03G0075700, ORGLA03G0075800, ORGLA03G0075900, ORGLA03G0076000, ORGLA03G0076100, ORGLA03G0076200, ORGLA03G0076600, ORGLA03G0076800, ORGLA03G0076900, ORGLA03G0077000, ORGLA03G0077200, ORGLA03G0077400, ORGLA03G0077500, ORGLA03G0077600, ORGLA03G0077700, ORGLA03G0077900, ORGLA03G0078300, ORGLA03G0078400, ORGLA03G0078500, ORGLA03G0078600,
ORGLA03G0079000, ORGLA03G0079100, ORGLA03G0079300, ORGLA03G0079900, ORGLA03G0080100, ORGLA03G0080200, ORGLA03G0080300, ORGLA03G0080400, ORGLA03G0080600, ORGLA03G0080800, ORGLA03G0081000, ORGLA03G0081200, ORGLA03G0081400, ORGLA03G0081500, ORGLA03G0081600, ORGLA03G0081800, ORGLA03G0081900, ORGLA03G0082400, ORGLA03G0082800, ORGLA03G0083400, ORGLA03G0083600, ORGLA03G0083800, ORGLA03G0083900, ORGLA03G0084200, ORGLA03G0084700,
ORGLA03G0084800, ORGLA03G0085000, ORGLA03G0085100, ORGLA03G0085200, ORGLA03G0085500, ORGLA03G0086000, ORGLA03G0086400, ORGLA03G0086600, ORGLA03G0086700, ORGLA03G0086800, ORGLA03G0086900, ORGLA03G0087000, ORGLA03G0087100, ORGLA03G0087200, ORGLA03G0087300, ORGLA03G0087400, ORGLA03G0087500, ORGLA03G0087700, ORGLA03G0087800, ORGLA03G0088200, ORGLA03G0088300, ORGLA03G0088400, ORGLA03G0088500, ORGLA03G0088700, ORGLA03G0088900,
ORGLA03G0089100, ORGLA03G0089200, ORGLA03G0089300, ORGLA03G0089500, ORGLA03G0089600, ORGLA03G0090200, ORGLA03G0090300, ORGLA03G0090400, ORGLA03G0091100, ORGLA03G0091200, ORGLA03G0091300, ORGLA03G0091400, ORGLA03G0091600, ORGLA03G0091700, ORGLA03G0091900, ORGLA03G0092400, ORGLA03G0092500, ORGLA03G0092800, ORGLA03G0093500, ORGLA03G0093600, ORGLA03G0093800, ORGLA03G0093900, ORGLA03G0094100, ORGLA03G0094800, ORGLA03G0095100,
ORGLA03G0095200, ORGLA03G0095300, ORGLA03G0095600, ORGLA03G0095900, ORGLA03G0096000, ORGLA03G0096200, ORGLA03G0096300, ORGLA03G0096400, ORGLA03G0096500, ORGLA03G0096600, ORGLA03G0096700, ORGLA03G0096800, ORGLA03G0097000, ORGLA03G0097200, ORGLA03G0097400, ORGLA03G0097600, ORGLA03G0097700, ORGLA03G0098300, ORGLA03G0098500, ORGLA03G0098800, ORGLA03G0098900, ORGLA03G0099100, ORGLA03G0099400, ORGLA03G0099500, ORGLA03G0099800,
ORGLA03G0100000, ORGLA03G0100200, ORGLA03G0100300, ORGLA03G0100400, ORGLA03G0101900, ORGLA03G0102300, ORGLA03G0102600, ORGLA03G0102800, ORGLA03G0102900, ORGLA03G0103800, ORGLA03G0103900, ORGLA03G0104200, ORGLA03G0104300, ORGLA03G0104400, ORGLA03G0104500, ORGLA03G0104700, ORGLA03G0104800, ORGLA03G0104900, ORGLA03G0105300, ORGLA03G0105400, ORGLA03G0105500, ORGLA03G0105600, ORGLA03G0106400, ORGLA03G0106900, ORGLA03G0107200,
ORGLA03G0107700, ORGLA03G0108100, ORGLA03G0108400, ORGLA03G0108600, ORGLA03G0108700, ORGLA03G0109000, ORGLA03G0109100, ORGLA03G0109300, ORGLA03G0109500, ORGLA03G0109600, ORGLA03G0109700, ORGLA03G0109800, ORGLA03G0109900, ORGLA03G0110000, ORGLA03G0110100, ORGLA03G0110200, ORGLA03G0110400, ORGLA03G0110500, ORGLA03G0110700, ORGLA03G0110800, ORGLA03G0111200, ORGLA03G0111500, ORGLA03G0111600, ORGLA03G0111800, ORGLA03G0111900,
ORGLA03G0112200, ORGLA03G0112400, ORGLA03G0112500, ORGLA03G0112600, ORGLA03G0112700, ORGLA03G0112800, ORGLA03G0113000, ORGLA03G0113100, ORGLA03G0113200, ORGLA03G0113400, ORGLA03G0113500, ORGLA03G0113900, ORGLA03G0114200, ORGLA03G0114500, ORGLA03G0114700, ORGLA03G0114900, ORGLA03G0115100, ORGLA03G0115300, ORGLA03G0115400, ORGLA03G0115500, ORGLA03G0115600, ORGLA03G0115800, ORGLA03G0116100, ORGLA03G0116200, ORGLA03G0116300,
ORGLA03G0116400, ORGLA03G0116800, ORGLA03G0117100, ORGLA03G0117200, ORGLA03G0117700, ORGLA03G0118100, ORGLA03G0118700, ORGLA03G0118800, ORGLA03G0119000, ORGLA03G0119100, ORGLA03G0119200, ORGLA03G0119400, ORGLA03G0119500, ORGLA03G0119800, ORGLA03G0120100, ORGLA03G0120200, ORGLA03G0120300, ORGLA03G0120900, ORGLA03G0121000, ORGLA03G0121100, ORGLA03G0121200, ORGLA03G0121300, ORGLA03G0121400, ORGLA03G0121500, ORGLA03G0121600

Regulon: ORGLA02G0302700 targets
